pyrimidine ribonucleotides interconversion

Organism: Citrullus lanatus subsp. vulgaris cv. Charleston Gray
Source: WatermelonCyc enzyme list, placed on PMN pathways by enzyme name (computationally predicted pathway/genome database)

Reaction steps:
1. 2 H2O + UTP => 2 H+ + 2 phosphate + UMP (EC 3.6.1.5; RXN-12199)
   no enzyme is linked to this step in the database
   follows step 5
2. UDP + H2O => phosphate + UMP + H+ (EC 3.6.1.6; RXN-12197)
   no enzyme is linked to this step in the database
   follows step 3
3. ATP + UMP => ADP + UDP (EC 2.7.4.22, 2.7.4.14; RXN-12002)
   enzyme: UMP kinase, encoded by CLCG10G019500, CLCG01G015540, CLCG05G002800, CLCG05G007420, CLCG06G000780
   follows step 1
4. H2O + UTP => H+ + phosphate + UDP (EC 3.6.1.15; RXN-12196)
   no enzyme is linked to this step in the database
   follows step 5
5. ATP + UDP => ADP + UTP (EC 2.7.4.6; UDPKIN-RXN)
   no enzyme is linked to this step in the database
   follows step 3
6. ATP + UTP + L-glutamine + H2O => 2 H+ + ADP + phosphate + CTP + L-glutamate (EC 6.3.4.2; CTPSYN-RXN)
   enzyme: CTP synthetase, encoded by CLCG07G009780, CLCG01G025990, CLCG09G005260, CLCG09G022960
7. H2O + CTP => H+ + phosphate + CDP (EC 3.6.1.15; RXN-12195)
   no enzyme is linked to this step in the database
8. ADP + CTP => ATP + CDP (EC 2.7.4.6; CDPKIN-RXN)
   no enzyme is linked to this step in the database
   follows step 6
9. CDP + H2O => phosphate + CMP + H+ (EC 3.6.1.6; RXN-12198)
   no enzyme is linked to this step in the database
   follows step 7, 11
10. 2 H2O + CTP => 2 H+ + 2 phosphate + CMP (EC 3.6.1.5; RXN-12200)
   no enzyme is linked to this step in the database
   follows step 6
11. ATP + CMP <=> ADP + CDP (EC 2.7.4.14, 2.7.4.25; RXN-11832)
   enzyme: CMP kinase, encoded by CLCG05G002800, CLCG05G007420, CLCG06G000780
   follows step 9

Genes (9): CLCG10G019500, CLCG01G015540, CLCG05G002800, CLCG05G007420, CLCG06G000780, CLCG07G009780, CLCG01G025990, CLCG09G005260, CLCG09G022960

Identifier: PWY-5687
Synonyms: pyrimidine biosynthesis
Pathway class: Pyrimidine Nucleotide Biosynthesis
Linked pathways: UMP -> UMP biosynthesis I

Summary (from the reference record of this pathway):
General Background Pyrimidine and purine nucleotides represent fundamental compounds central to both primary metabolism and many aspects of secondary plant metabolism. Involved in many cellular processes, pyrimidines are considered of vital importance for growth, development and reproduction [PMID 16669783, 9576794]. The de novo biosynthesis of pyrimidine ribonucleotides gives rise to uridine-5'-phosphate (UMP) from which all other pyrimidines within the cell are derived. Further phosphotransfer and nucleotide modification reactions (illustrated in this pathway) convert the monophosphate to diphosphate and triphosphate nucleotides. UDP is of special importance as it serves as a glycosyl carrier in a plethora of reactions involved in many primary and secondary metabolism pathways. About This Pathway The pyrimidine nucleotide metabolism enclosing phosphotransfer and nucleotide modification routes appears to connect to a network of interacting metabolic pathways involved in growth and development which is not well understood [PMID 15561724]. The first enzyme of the pathway, uridylate kinase, catalyzes the phosphorylation of UMP to form UDP. The enzyme from plants catalyzes both the formation of UDP and CDP from their corresponding monophosphates, and was thus named UMP/CMP kinase [PMID 15604701]. The conserved glycine-rich sequence GGPG(S/A)GK, a hallmark for all eukaryotic monophosphokinases [PMID 17143579], has been found of significant importance for ATP binding and enzyme catalysis [PMID 1303803]. The next enzyme in the pathway, nucleoside diphosphate kinase (NDK), catalyzes a reaction in which the terminal phosphate of a nucleoside-triphosphate is transferred to a nucleoside-diphosphate - in this case, the transfer of a phosphate from ATP to UDP, forming UTP. The enzyme has a broad substrate specificity, and is involved in the biosynthesis of several nucleoside-triphosphates, including formation of CTP from CDP. In Arabidopsis thaliana the enzyme is encoded by a small gene family and has been demonstrated to mediate polar auxin transport in plants [PMID 15927941] and interact with other proteins conferring stress tolerance [PMID 12506203]. Interconversion between thymidine and cytidine nucleosides is made possible by the glutamine (or ammonia)-dependnet enzyme CTP synthetase.
